7-cyano-7-deazaguanine biosynthesis in Bradyrhizobium valentinum

Class: Purine metabolism. Proteins placed by automatic annotation (unreviewed entries).

Member: 6-carboxytetrahydropterin synthase (EC 4.1.2.50). Genes: CP49_24785 (A0A0R3LLB5)
  7,8-dihydroneopterin 3'-triphosphate + H2O = 6-carboxy-5,6,7,8-tetrahydropterin + triphosphate + acetaldehyde + 2 H(+) [RHEA:27966]
Member: 7-carboxy-7-deazaguanine synthase (EC 4.3.99.3). Genes: queE (CP49_24780, A0A0R3LLB6)
  6-carboxy-5,6,7,8-tetrahydropterin + H(+) = 7-carboxy-7-carbaguanine + NH4(+) [RHEA:27974]
Member: 7-cyano-7-deazaguanine synthase (EC 6.3.4.20). Genes: queC (CP49_07585, A0A0R3LK60)
  7-carboxy-7-carbaguanine + NH4(+) + 2 ATP = 7-cyano-7-carbaguanine + 2 AMP + 2 diphosphate + 2 H(+) [RHEA:27982]
